Neomycin, kanamycin and gentamicin biosynthesis - Acanthisitta chloris (rifleman)
KEGG pathway achl00524
Organism: Acanthisitta chloris (rifleman) (Eukaryotes > Animals > Birds > Passeriformes)
Derived from the reference map by orthology, which does not show that the pathway is active here.
Class: Metabolism > Biosynthesis of other secondary metabolites

Reactions
* D-Glucose => D-Glucose 6-phosphate. ATP + D-Glucose <=> ADP + D-Glucose 6-phosphate (R00299, EC 2.7.1.1, 2.7.1.2). Catalysed by hexokinase: 103802944, HKDC1 (103806257); glucokinase: GCK (103801984).
